# DNA damage response > homologous recombination repair (HR) > BRCA1-BARD1 DNA-damage response heterodimer > component BRCA1/BARD1

Organism: Gossypium hirsutum
Source: MapMan bin assignment (PLAZA 5.0)

Genes assigned to this bin (12):
- Gohir.A01G060800
- Gohir.A01G128300
- Gohir.A02G073500
- Gohir.A05G317471
- Gohir.A06G082500
- Gohir.A06G133900
- Gohir.A07G205000
- Gohir.A12G075500
- Gohir.D01G047300
- Gohir.D01G116400
- Gohir.D07G211000
- Gohir.D08G032300

Identifier: 14.3.1.1
Parent bin: DNA damage response > homologous recombination repair (HR) > BRCA1-BARD1 DNA-damage response heterodimer
